Hexose metabolism in Streptomyces armeniacus

Class: Carbohydrate metabolism. Proteins placed by automatic annotation (unreviewed entries).

Member: aldose 1-epimerase (EC 5.1.3.3). Genes: DVA86_11365 (A0A345XNE1)
  alpha-D-glucose = beta-D-glucose [RHEA:10264]
